Chlorella Ohadii GEM (fayazsoleymani/c_ohadii_GEM): guanosine ribonucleotides de novo biosynthesis
Organism: Chlorella ohadii
4 reactions and 9 genes.
The model file names no subsystems; reactions are grouped by the subsystem or pathway that their identifiers have in BiGG, VMH, KEGG or MetaCyc, so a group may be only a fragment of its pathway.

reaction | equation | compartment | EC | gene rule | PMID
inosine-5'-monophosphate dehydrogenase;inosine 5'-monophosphate dehydrogenase;IMP dehydrogenase | IMP [cytoplasm] + NAD+ [cytoplasm] + H2O [cytoplasm] + 0.000104703 prot_KAI7840656.1 [0] -> NADH [cytoplasm] + XMP [cytoplasm] + H+ [cytoplasm] | several | 1.1.1.205 | KAI7839172.1 | -
GDP kinase | GDP + ATP -> GTP + ADP | cytoplasm | 2.7.4.6 | (KAI7844367.1 and KAI7845218.1 and KAI7845554.1) or KAI7839914.1 or KAI7840054.1 | -
GMP synthase;xanthosine-5'-phosphate:L-glutamine amido-ligase (AMP-forming) | ATP + L-glutamine + H2O + XMP -> L-glutamate + GMP + 2 H+ + AMP + diphosphate | mitochondrion | 6.3.5.2 | KAI7838304.1 or KAI7838303.1 | -
guanylate kinase;GMP kinase | ATP + GMP -> GDP + ADP | cytoplasm | 2.7.4.8 | KAI7841158.1 | -